Isoleucine, leucine, valine biosynthesis in Lysobacter enzymogenes M497-1

Genome GCF_002355975.1 (Gammaproteobacteria); 9 of 11 orthologous groups present.

- IlvA, Threonine deaminase (COG1171; EC 4.3.1.19): LEN_RS00475 (WP_096382848.1, 335 aa), LEN_RS04010 (WP_096376760.1, 349 aa), LEN_RS11625 (WP_096377987.1, 303 aa), LEN_RS20395 (WP_096380439.1, 373 aa)
- IlvB, Acetolactate synthase large subunit (COG0028; EC 2.2.1.6): LEN_RS15970 (WP_096379128.1, 548 aa), LEN_RS20380 (WP_096380430.1, 583 aa)
- IlvC, Ketol-acid reductoisomerase (COG0059; EC 1.1.1.86): LEN_RS20375 (WP_096380425.1, 344 aa)
- IlvD, Dihydroxyacid dehydratase (COG0129; EC 4.2.1.9): LEN_RS00620 (WP_096376245.1, 610 aa), LEN_RS20370 (WP_096380421.1, 580 aa)
- LeuA, Isopropylmalate synthase (COG0119; EC 2.3.3.13): LEN_RS15055 (WP_096378981.1, 303 aa), LEN_RS20400 (WP_096380443.1, 534 aa)
- LeuC, 3-isopropylmalate dehydratase large subunit (COG0065; EC 4.2.1.33): LEN_RS20405 (WP_096380448.1, 476 aa)
- LeuD, 3-isopropylmalate dehydratase small subunit (COG0066; EC 4.2.1.33): LEN_RS20410 (WP_096380452.1, 212 aa)
- IlvE, Branched-chain amino acid aminotransferase (COG0115; EC 2.6.1.42): LEN_RS15075 (WP_096378984.1, 277 aa), LEN_RS16155 (WP_096379158.1, 277 aa), LEN_RS19195 (WP_096379829.1, 304 aa), LEN_RS20390 (WP_172437320.1, 324 aa)
- AspB, Alanine aminotransferase (COG0436; EC 2.6.1.2): LEN_RS02350 (WP_096376507.1, 416 aa), LEN_RS06815 (WP_096377146.1, 401 aa), LEN_RS10930 (WP_096377783.1, 382 aa)
Not found in this genome: IlvH (COG0440), TyrB (COG1448)
